Carbohydrate-active enzymes of one genome, by CAZy family (locus or protein name [GenBank protein]).
Glycoside Hydrolases (GH) in 2 proteins; GlycosylTransferases (GT) in 1 proteins

GH24 (2): baseplate hub subunit and tail lysozyme [AGR46096.1]; lysozyme murein hydrolase [AGR46075.1]
GT72 (1): α-glucosyl transferase (A-gT) [AGR46008.1]

This is Yersinia phage PST.